GDP-D-rhamnose biosynthesis

Organism: Digitaria exilis
Source: Plant Reactome R-DEX-1119428

Inferred computationally, by protein orthology, from the curated rice pathway; names of forms and residue numbers follow that pathway's proteins.

Part of: Carbohydrate metabolism

Steps:

(1) GDP-mannose 4,6-dehydratase
Reaction: GDP-Man [cytosol] -> H2O [cytosol] + GDP-4-dehydro-6-deoxy-D-mannose [cytoplasm]
Enzyme or catalyst: GDP-mannose 4,6-dehydratase [Golgi membrane], GDP-mannose 4,6-dehydratase activity (EC 4.2.1.47)
Where:
  GDP-Man = GDP-alpha-D-mannose(2-)
  GDP-4-dehydro-6-deoxy-D-mannose = GDP-4-dehydro-6-deoxy-alpha-D-mannose
  GDP-mannose 4,6-dehydratase = any of Dexi7B01G0019790, Homologues of GDP-mannose 4,6 dehydratase 2 (LOC_OS06G04620.1), Dexi1B01G0028690, Homologues of NAD dependent epimerase/dehydratase family protein (LOC_OS08G03570.1), Homologues of NAD dependent epimerase/dehydratase family domain containing protein (LOC_OS03G16980.1), Dexi9B01G0040420, Homologues of NAD dependent epimerase/dehydratase family protein (LOC_OS06G08810.1), Homologues of UEL-1, Homologues of NAD dependent epimerase/dehydratase family domain containing protein (LOC_OS03G17000.1), Homologues of dihydroflavonol-4-reductase (LOC_OS03G08624.1)
  Homologues of GDP-mannose 4,6 dehydratase 2 (LOC_OS06G04620.1) = any of Dexi4B01G0002720, Dexi4A01G0002510
  Homologues of NAD dependent epimerase/dehydratase family protein (LOC_OS08G03570.1) = any of Dexi9B01G0037070, Dexi9A01G0038140
  Homologues of NAD dependent epimerase/dehydratase family domain containing protein (LOC_OS03G16980.1) = any of Dexi9A01G0039640, Dexi9B01G0038650
  Homologues of NAD dependent epimerase/dehydratase family protein (LOC_OS06G08810.1) = any of Dexi4A01G0006450, Dexi4B01G0004350
  Homologues of UEL-1 = any of Dexi2A01G0002690, DexiUA01G0018260, Dexi2B01G0002510
  Homologues of NAD dependent epimerase/dehydratase family domain containing protein (LOC_OS03G17000.1) = any of Dexi9A01G0039630, Dexi9B01G0038640
  Homologues of dihydroflavonol-4-reductase (LOC_OS03G08624.1) = any of Dexi9A01G0044960, Dexi9B01G0044290
Leads on, in another pathway, to: GDP-L-fucose synthase (in GDP-L-fucose biosynthesis I (from GDP-D-mannose))

Members (18): Dexi1B01G0028690, Dexi2A01G0002690, Dexi2B01G0002510, Dexi4A01G0002510, Dexi4A01G0006450, Dexi4B01G0002720, Dexi4B01G0004350, Dexi7B01G0019790, Dexi9A01G0038140, Dexi9A01G0039630, Dexi9A01G0039640, Dexi9A01G0044960, Dexi9B01G0037070, Dexi9B01G0038640, Dexi9B01G0038650, Dexi9B01G0040420, Dexi9B01G0044290, DexiUA01G0018260